Systemic lupus erythematosus - Leopardus geoffroyi (Geoffroy's cat)
KEGG pathway lgf05322
Organism: Leopardus geoffroyi (Geoffroy's cat) (Eukaryotes > Animals > Mammals > Carnivora)
The steps and any description are KEGG's general ones. This genome's genes are matched to them by orthology.
Class: Human Diseases > Immune disease

## Interactions and regulation (reference wiring, genes placed by orthology)
  Key: -> activation, -| inhibition, => induced expression, =| repressed expression, --- binding, -+- dissociation, ..> indirect effect, -/- lost interaction, ... state change.
  the complex of C1S + C1QA/C1QB/C1QC + C1R -> the complex of 123608167 [C4] + C2
  the complex of 123608167 [C4] + C2 -> 123605204 [C3]
  CD80/CD86 -> CD28
  CD40LG -> CD40

## Genes
  123583478: cathepsin G [K01319; EC 3.4.21.20]
  123604967: leukocyte elastase [K01327; EC 3.4.21.37]
  C1R (123589932): complement component 1, r subcomponent [K01330; EC 3.4.21.41]
  C1S (123590192): complement component 1, s subcomponent [K01331; EC 3.4.21.42]
  C2 (123608169): complement component 2 [K01332; EC 3.4.21.43]
  TNF (123609595): tumor necrosis factor superfamily, member 2 [K03156]
  CD40 (123580095): (RefSeq) tumor necrosis factor receptor superfamily member 5 isoform X1 [K03160]
  CD40LG (123594961): (RefSeq) CD40 ligand [K03161]
  C1QA (123597351): complement C1q subcomponent subunit A [K03986]
  C1QB (123597353): complement C1q subcomponent subunit B [K03987]
  C1QC (123597352): complement C1q subcomponent subunit C [K03988]
  123608167: complement component 4 [K03989]
  123605204: complement C3-like [K03990]
  123592841: complement component 5 [K03994]
  C6 (123577259): complement component 6 [K03995]
  C7 (123577317): complement component 7 [K03996]
  C8A (123597963): complement component 8 subunit alpha [K03997]
  C8B (123597964): complement component 8 subunit beta [K03998]
  C8G (123593500): complement component 8 subunit gamma [K03999]
  C9 (123577432): complement component 9 [K04000]
  IFNG (123590315): interferon gamma [K04687]
  GRIN2A (123589657): glutamate receptor ionotropic, NMDA 2A [K05209]
  GRIN2B (123591726): glutamate receptor ionotropic, NMDA 2B [K05210]
  CD80 (123610918): (RefSeq) T-lymphocyte activation antigen CD80 isoform X1 [K05412]
  CD86 (123610956): (RefSeq) T-lymphocyte activation antigen CD86 isoform X1 [K05413]
  IL10 (123586991): interleukin 10 [K05443]
  ACTN4 (123578994): actinin alpha 1/4 [K05699]
  ACTN1 (123584043): actinin alpha 1/4 [K05699]
  123586325: low affinity immunoglobulin gamma Fc region receptor III-B-like isoform X1 [K06463]
  CD28 (123599345): (RefSeq) T-cell-specific surface glycoprotein CD28 [K06470]
  FCGR1A (123598612): (RefSeq) LOW QUALITY PROTEIN: high affinity immunoglobulin gamma Fc receptor I [K06498]
  123609888: LOW QUALITY PROTEIN: HLA class II histocompatibility antigen, DP alpha 1 chain [K06752]
  TRIM21 (123601236): tripartite motif-containing protein 21 [K10651; EC 2.3.2.27]
  SNRPB (123580411): small nuclear ribonucleoprotein B and B' [K11086]
  SNRPD1 (123587730): small nuclear ribonucleoprotein D1 [K11087]
  SNRPD3 (123588520): small nuclear ribonucleoprotein D3 [K11088]
  RO60 (123586744): 60 kDa SS-A/Ro ribonucleoprotein [K11089]
  SSB (123599050): lupus La protein [K11090]
  123594141: histone H2A-Bbd type 1-like isoform X1 [K11251]
  123609470: histone H2A type 1-B [K11251]
  123598628: histone H2B type 2-E-like [K11252]
  123609497: histone H2B type 1-C/E/F/G/I-like [K11252]
  123609507: histone H4 [K11254]
  123609510: histone H4 [K11254]
